L-alanine degradation via dehydrogenase pathway in Desulfonispora thiosulfatigenes DSM 11270

Class: Amino-acid degradation. Proteins placed by automatic annotation (unreviewed entries).

Sub-pathway: NH(3) and pyruvate from L-alanine
Step 1 of 1: alanine dehydrogenase (EC 1.4.1.1). Genes: SAMN00017405_1630 (A0A1W1UVW8)
  L-alanine + NAD(+) + H2O = pyruvate + NH4(+) + NADH + H(+) [RHEA:18405]
